A KEGG organism pathway
Organism: Shewanella spartinae (Prokaryotes > Bacteria > other Gammaproteobacteria > Shewanella)
Projected from a reference pathway through KEGG orthologs, so not all of it need apply to this organism.

[Reaction sequence 1]
(1) UDP-N-acetyl-alpha-D-glucosamine => UDP-2-acetamido-2,6-dideoxy-beta-L-arabino-hexos-4-ulose. UDP-N-acetyl-alpha-D-glucosamine <=> UDP-2-acetamido-2,6-dideoxy-beta-L-arabino-hexos-4-ulose + H2O (R09697, EC 4.2.1.115). Catalysed by UDP-N-acetylglucosamine 4,6-dehydratase: pseB (K0I31_06605); UDP-N-acetylglucosamine 4,6-dehydratase: K0I31_07115.
(2) UDP-2-acetamido-2,6-dideoxy-beta-L-arabino-hexos-4-ulose => UDP-4-amino-4,6-dideoxy-N-acetyl-beta-L-idosamine. UDP-2-acetamido-2,6-dideoxy-beta-L-arabino-hexos-4-ulose + L-Glutamate <=> UDP-4-amino-4,6-dideoxy-N-acetyl-beta-L-idosamine + 2-Oxoglutarate (R12606, EC 2.6.1.-). Catalysed by UDP-4-amino-4,6-dideoxy-N-acetyl-beta-L-idosamine transaminase / UDP-N-acetylbacillosamine transaminase: K0I31_07120.
(3) UDP-4-amino-4,6-dideoxy-N-acetyl-beta-L-idosamine => UDP-2,4-diacetamido-2,4,6-trideoxy-beta-L-idose. UDP-4-amino-4,6-dideoxy-N-acetyl-beta-L-idosamine + Acetyl-CoA <=> UDP-2,4-diacetamido-2,4,6-trideoxy-beta-L-idose + CoA (R12561, EC 2.3.1.-). Catalysed by UDP-4-amino-4,6-dideoxy-N-acetyl-beta-L-idosamine acetyltransferase: K0I31_07135.
(4) UDP-2,4-diacetamido-2,4,6-trideoxy-beta-L-idose <=> UDP-2,4-diacetamido-2,4,6-trideoxy-beta-L-gulose (R12563, EC 5.1.3.-). Catalysed by UDP-2,4-diacetamido-2,4,6-trideoxy-beta-L-idose 2-epimerase: neuC (K0I31_07125).
(5) UDP-2,4-diacetamido-2,4,6-trideoxy-beta-L-gulose => 2,4-Diacetamido-2,4,6-trideoxy-beta-L-gulose. UDP-2,4-diacetamido-2,4,6-trideoxy-beta-L-gulose + H2O <=> 2,4-Diacetamido-2,4,6-trideoxy-beta-L-gulose + UDP (R12564, EC 3.6.1.-). Catalysed by UDP-2,4-diacetamido-2,4,6-trideoxy-beta-L-gulopyranose hydrolase / UDP-2-acetamido-4-(D-alanylamino)-2,4,6-trideoxy-alpha-D-mannopyranose hydrolase: K0I31_07140.
(6) 2,4-Diacetamido-2,4,6-trideoxy-beta-L-gulose => 5,7-Diacetamido-3,5,7,9-tetradeoxy-L-glycero-D-galacto-non-2-ulosonic acid. 2,4-Diacetamido-2,4,6-trideoxy-beta-L-gulose + Phosphoenolpyruvate + H2O <=> 5,7-Diacetamido-3,5,7,9-tetradeoxy-L-glycero-D-galacto-non-2-ulosonic acid + Orthophosphate (R12565, EC 2.5.1.-). Catalysed by 2,4-diacetamido-2,4,6-trideoxy-beta-L-gulose transferase: neuB (K0I31_07130).
(7) 5,7-Diacetamido-3,5,7,9-tetradeoxy-L-glycero-D-galacto-non-2-ulosonic acid => CMP-5,7-diacetamido-3,5,7,9-tetradeoxy-L-glycero-D-galacto-non-2-ulosonic acid. CTP + 5,7-Diacetamido-3,5,7,9-tetradeoxy-L-glycero-D-galacto-non-2-ulosonic acid <=> CMP-5,7-diacetamido-3,5,7,9-tetradeoxy-L-glycero-D-galacto-non-2-ulosonic acid + Diphosphate (R12568, EC 2.7.7.-). Catalysed by N,N'-diacetyl-8-epilegionaminate cytidylyltransferase: K0I31_07150.

[Reaction sequence 2]
(1) Sedoheptulose 7-phosphate <=> D-glycero-beta-D-manno-Heptose 7-phosphate (R05645, EC 5.3.1.28). Catalysed by D-sedoheptulose 7-phosphate isomerase: K0I31_01185.
(2) D-glycero-beta-D-manno-Heptose 7-phosphate => D-glycero-beta-D-manno-Heptose 1,7-bisphosphate. ATP + D-glycero-beta-D-manno-Heptose 7-phosphate <=> ADP + D-glycero-beta-D-manno-Heptose 1,7-bisphosphate (R05646, EC 2.7.1.167). Catalysed by D-beta-D-heptose 7-phosphate kinase / D-beta-D-heptose 1-phosphate adenosyltransferase: hldE (K0I31_03355).
(3) D-glycero-beta-D-manno-Heptose 1,7-bisphosphate => D-glycero-beta-D-manno-Heptose 1-phosphate. D-glycero-beta-D-manno-Heptose 1,7-bisphosphate + H2O <=> D-glycero-beta-D-manno-Heptose 1-phosphate + Orthophosphate (R05647, EC 3.1.3.82). Catalysed by D-glycero-D-manno-heptose 1,7-bisphosphate phosphatase: gmhB (K0I31_12315).
(4) D-glycero-beta-D-manno-Heptose 1-phosphate => ADP-D-glycero-beta-D-manno-heptose. ATP + D-glycero-beta-D-manno-Heptose 1-phosphate <=> Diphosphate + ADP-D-glycero-beta-D-manno-heptose (R05644, EC 2.7.7.70). Catalysed by D-beta-D-heptose 7-phosphate kinase / D-beta-D-heptose 1-phosphate adenosyltransferase: hldE.
(5) ADP-D-glycero-beta-D-manno-heptose <=> ADP-L-glycero-beta-D-manno-heptose (R05176, EC 5.1.3.20). Catalysed by ADP-L-glycero-D-manno-heptose 6-epimerase: rfaD (K0I31_19280).

[Reaction sequence 3]
(1) D-Ribulose 5-phosphate <=> D-Arabinose 5-phosphate. D-Arabinose 5-phosphate <=> D-Ribulose 5-phosphate (R01530, EC 5.3.1.13). Catalysed by arabinose-5-phosphate isomerase: K0I31_17090.
(2) D-Arabinose 5-phosphate => 3-Deoxy-D-manno-octulosonate 8-phosphate. 3-Deoxy-D-manno-octulosonate 8-phosphate + Orthophosphate <=> Phosphoenolpyruvate + D-Arabinose 5-phosphate + H2O (R03254, EC 2.5.1.55). Catalysed by 2-dehydro-3-deoxyphosphooctonate aldolase (KDO 8-P synthase): kdsA (K0I31_15110).
(3) 3-Deoxy-D-manno-octulosonate 8-phosphate => 3-Deoxy-D-manno-octulosonate. 3-Deoxy-D-manno-octulosonate 8-phosphate + H2O <=> 3-Deoxy-D-manno-octulosonate + Orthophosphate (R03350, EC 3.1.3.45). Catalysed by 3-deoxy-D-manno-octulosonate 8-phosphate phosphatase (KDO 8-P phosphatase): kdsC (K0I31_17095).
(4) 3-Deoxy-D-manno-octulosonate => CMP-3-deoxy-D-manno-octulosonate. CTP + 3-Deoxy-D-manno-octulosonate <=> Diphosphate + CMP-3-deoxy-D-manno-octulosonate (R03351, EC 2.7.7.38). Catalysed by 3-deoxy-manno-octulosonate cytidylyltransferase (CMP-KDO synthetase): kdsB (K0I31_09585).

[Reaction sequence 4]
(1) D-Glucose 1-phosphate => dTDP-glucose. dTTP + D-Glucose 1-phosphate <=> Diphosphate + dTDP-glucose (R02328, EC 2.7.7.24). Catalysed by glucose-1-phosphate thymidylyltransferase: rfbA (K0I31_07220).
(2) dTDP-glucose => dTDP-4-oxo-6-deoxy-D-glucose. dTDP-glucose <=> dTDP-4-oxo-6-deoxy-D-glucose + H2O (R06513, EC 4.2.1.46). Catalysed by dTDP-glucose 4,6-dehydratase: rfbB (K0I31_19330).
(3) dTDP-4-oxo-6-deoxy-D-glucose <=> dTDP-4-dehydro-beta-L-rhamnose (R06514, EC 5.1.3.13). Catalysed by dTDP-4-dehydrorhamnose 3,5-epimerase: rfbC (K0I31_19325).
(4) dTDP-4-dehydro-beta-L-rhamnose => dTDP-L-rhamnose. dTDP-L-rhamnose + NADP+ <=> dTDP-4-dehydro-beta-L-rhamnose + NADPH + H+ (R02777, EC 1.1.1.133). Catalysed by dTDP-4-dehydrorhamnose reductase: rfbD (K0I31_19335).

[Reaction sequence 5]
(1) UDP-N-acetyl-alpha-D-glucosamine => UDP-2-acetamido-4-dehydro-2,6-dideoxyglucose. UDP-N-acetyl-alpha-D-glucosamine <=> UDP-2-acetamido-4-dehydro-2,6-dideoxyglucose + H2O (R10266, EC 4.2.1.135). Catalysed by UDP-N-acetylglucosamine 4,6-dehydratase: K0I31_07210; UDP-N-acetylglucosamine 4,6-dehydratase: K0I31_07115.
(2) UDP-2-acetamido-4-dehydro-2,6-dideoxyglucose => UDP-2-acetamido-2,6-dideoxy-alpha-D-glucose. UDP-2-acetamido-4-dehydro-2,6-dideoxyglucose + NADPH + H+ <=> UDP-2-acetamido-2,6-dideoxy-alpha-D-glucose + NADP+ (R12556, EC 1.1.1.426). Catalysed by UDP-N-acetyl-alpha-D-quinovosamine dehydrogenase: K0I31_07200. Alternatively: UDP-2-acetamido-4-dehydro-2,6-dideoxyglucose + NADH + H+ <=> UDP-2-acetamido-2,6-dideoxy-alpha-D-glucose + NAD+ (R12760, EC 1.1.1.426). Catalysed by UDP-N-acetyl-alpha-D-quinovosamine dehydrogenase: K0I31_07200.

[Reaction sequence 6]
(1) UDP-N-acetyl-alpha-D-glucosamine <=> UDP-N-acetyl-D-mannosamine (R00420, EC 5.1.3.14). Catalysed by UDP-N-acetylglucosamine 2-epimerase (non-hydrolysing): wecB (K0I31_07105).
(2) UDP-N-acetyl-D-mannosamine => UDP-N-acetyl-D-mannosaminouronate. UDP-N-acetyl-D-mannosamine + 2 NAD+ + H2O <=> UDP-N-acetyl-D-mannosaminouronate + 2 NADH + 2 H+ (R03317, EC 1.1.1.336). Catalysed by UDP-N-acetyl-D-mannosaminuronic acid dehydrogenase: wecC (K0I31_07110).

[Reaction sequence 7 (genes listed for only part of it)]
(1) Sedoheptulose 7-phosphate <=> D-glycero-alpha-D-manno-Heptose 7-phosphate (R09769, EC 5.3.1.28). Catalysed by D-sedoheptulose 7-phosphate isomerase: K0I31_01185.
(2) D-glycero-alpha-D-manno-Heptose 7-phosphate => D-glycero-alpha-D-manno-Heptose 1,7-bisphosphate. Reaction R09770. No gene is listed for this step.
(3) D-glycero-alpha-D-manno-Heptose 1,7-bisphosphate => D-glycero-alpha-D-manno-Heptose 1-phosphate. D-glycero-alpha-D-manno-Heptose 1,7-bisphosphate + H2O <=> D-glycero-alpha-D-manno-Heptose 1-phosphate + Orthophosphate (R09771, EC 3.1.3.83). Catalysed by D-glycero-D-manno-heptose 1,7-bisphosphate phosphatase: gmhB.
(4) D-glycero-alpha-D-manno-Heptose 1-phosphate => GDP-D-glycero-alpha-D-manno-heptose. Reaction R09772. No gene is listed for this step.

[Further reactions]
UDP-2-acetamido-4-dehydro-2,6-dideoxyglucose => UDP-2-acetamido-4-amino-2,4,6-trideoxy-alpha-D-glucose. UDP-2-acetamido-4-amino-2,4,6-trideoxy-alpha-D-glucose + 2-Oxoglutarate <=> UDP-2-acetamido-4-dehydro-2,6-dideoxyglucose + L-Glutamate (R04529, EC 2.6.1.34). Catalysed by UDP-4-amino-4,6-dideoxy-N-acetyl-beta-L-idosamine transaminase / UDP-N-acetylbacillosamine transaminase: K0I31_07120.
UDP-2-acetamido-4-(D-alanylamino)-2,4,6-trideoxy-alpha-D-mannopyranose => 2-Acetamido-4-(D-alanylamino)-2,4,6-trideoxy-D-mannopyranose. UDP-2-acetamido-4-(D-alanylamino)-2,4,6-trideoxy-alpha-D-mannopyranose + H2O <=> 2-Acetamido-4-(D-alanylamino)-2,4,6-trideoxy-D-mannopyranose + UDP (R12559, EC 3.6.1.-). Catalysed by UDP-2,4-diacetamido-2,4,6-trideoxy-beta-L-gulopyranose hydrolase / UDP-2-acetamido-4-(D-alanylamino)-2,4,6-trideoxy-alpha-D-mannopyranose hydrolase: K0I31_07140.
D-Glucose 1-phosphate <=> UDP-glucose. UTP + D-Glucose 1-phosphate <=> Diphosphate + UDP-glucose (R00289, EC 2.7.7.9). Catalysed by UTP--glucose-1-phosphate uridylyltransferase: galU (K0I31_07365).
N-Acetyl-alpha-D-glucosamine 1-phosphate => UDP-N-acetyl-alpha-D-glucosamine. UTP + N-Acetyl-alpha-D-glucosamine 1-phosphate <=> Diphosphate + UDP-N-acetyl-alpha-D-glucosamine (R00416, EC 2.7.7.23). Catalysed by bifunctional UDP-N-acetylglucosamine pyrophosphorylase / glucosamine-1-phosphate N-acetyltransferase: glmU (K0I31_19960).

[Compounds on the reference map, across all species]
UDP-glucose; UDP-N-acetyl-alpha-D-glucosamine; UDP-alpha-D-galactose; D-Fructose 6-phosphate; GDP-mannose; D-Glucose 1-phosphate; CMP-N-acetylneuraminate; UDP-glucuronate; UDP-N-acetyl-D-galactosamine; N-Acetylneuraminate; D-Mannose 6-phosphate; GDP-L-fucose; CDP-glucose; UDP-D-galacturonate; D-Mannose 1-phosphate; N-Acetyl-D-mannosamine; dTDP-4-dehydro-beta-L-rhamnose; dTDP-glucose; UDP-N-acetyl-D-mannosamine; CDP-4-dehydro-6-deoxy-D-glucose; GDP-4-dehydro-6-deoxy-D-mannose; CDP-abequose; UDP-L-iduronate; GDP-6-deoxy-D-talose; GDP-6-deoxy-D-mannose; dTDP-6-deoxy-beta-L-talose; dTDP-L-rhamnose; CDP-3,6-dideoxy-D-glucose; CDP-3,6-dideoxy-D-mannose; UDP-alpha-D-galactofuranose; dTDP-4-amino-4,6-dideoxy-D-glucose; CDP-4-dehydro-3,6-dideoxy-D-glucose; dTDP-4-amino-4,6-dideoxy-D-galactose; N-Acetyl-alpha-D-glucosamine 1-phosphate; UDP-N-acetyl-2-amino-2-deoxy-D-glucuronate; UDP-2-acetamido-4-dehydro-2,6-dideoxyglucose; UDP-2-acetamido-4-amino-2,4,6-trideoxy-alpha-D-glucose; dTDP-4-acetamido-4,6-dideoxy-D-glucose; UDP-N-acetyl-D-mannosaminouronate; dTDP-D-fucose; dTDP-4-oxo-6-deoxy-D-glucose; dTDP-3-oxo-6-deoxy-D-glucose; dTDP-3-amino-3,6-dideoxy-D-glucose; UDP-N-acetyl-D-galactosaminuronic acid; CDP-4-dehydro-3,6-dideoxy-D-glucose epimer; CDP-ascarylose; UDP-2,3-diacetamido-2,3-dideoxy-alpha-D-glucuronate; UDP-2,3-diacetamido-2,3-dideoxy-alpha-D-mannuronate; UDP-2-acetamido-2,6-dideoxy-beta-L-arabino-hexos-4-ulose; dTDP-3-amino-3,6-dideoxy-alpha-D-galactopyranose; dTDP-3-dehydro-6-deoxy-alpha-D-galactopyranose; UDP-4-amino-4,6-dideoxy-N-acetyl-beta-L-altrosamine; UDP-2,4-bis(acetamido)-2,4,6-trideoxy-beta-L-altropyranose; 2,4-Bis(acetamido)-2,4,6-trideoxy-beta-L-altropyranose; Pseudaminic acid; CMP-pseudaminic acid; dTDP-3-acetamido-3,6-dideoxy-alpha-D-galactopyranose; UDP-2-acetamido-3-amino-2,3-dideoxy-alpha-D-glucuronate; UDP-2-acetamido-2-deoxy-alpha-D-ribo-hex-3-uluronate; dTDP-4-acetamido-4,6-dideoxy-alpha-D-galactose; GDP-4-dehydro-3,6-dideoxy-alpha-D-mannose; GDP-beta-L-colitose; GDP-4-amino-4,6-dideoxy-alpha-D-mannose; GDP-4-acetamido-4,6-dideoxy-alpha-D-mannose; dTDP-alpha-D-fucofuranose; UDP-2-acetamido-2,6-dideoxy-beta-L-talose; UDP-2-acetamido-2,6-dideoxy-beta-L-lyxo-4-hexulose; UDP-N-acetyl-beta-L-fucosamine; UDP-2-acetamido-2-deoxy-alpha-D-galacturonamide; UDP-2,3-dideoxy-2-acetamido-3-acetamidino-alpha-D-mannuronic acid; UDP-2-acetamido-4-(D-alanylamino)-2,4,6-trideoxy-alpha-D-glucopyranose; UDP-2-acetamido-4-(D-alanylamino)-2,4,6-trideoxy-alpha-D-mannopyranose; 2-Acetamido-4-(D-alanylamino)-2,4,6-trideoxy-D-mannopyranose; 5-N-Acetyl-7-N-(D-alanyl)-legionaminic acid; CMP-5-N-acetyl-7-N-(D-alanyl)-legionaminic acid; UDP-2,4-diacetamido-2,4,6-trideoxy-beta-L-idose; UDP-2,4-diacetamido-2,4,6-trideoxy-beta-L-gulose; 2,4-Diacetamido-2,4,6-trideoxy-beta-L-gulose; 5,7-Diacetamido-3,5,7,9-tetradeoxy-L-glycero-D-galacto-non-2-ulosonic acid; CMP-5,7-diacetamido-3,5,7,9-tetradeoxy-L-glycero-D-galacto-non-2-ulosonic acid; dTDP-3-acetamido-3,6-dideoxy-alpha-D-glucose; UDP-2-acetamido-2,6-dideoxy-beta-L-mannose; UDP-2-acetamido-2,6-dideoxy-beta-L-glucose; UDP-2-acetamido-2,6-dideoxy-alpha-D-galactose; UDP-2-acetamido-2,6-dideoxy-alpha-D-glucose; UDP-2,6-dideoxy-2-acetamidino-beta-L-galactose; UDP-4-amino-4,6-dideoxy-N-acetyl-beta-L-idosamine; GDP-N-formyl-alpha-D-perosamine; UDP-2-acetamido-4-amino-2,4,6-trideoxy-D-galactose; UDP-2-acetamido-2-deoxy-L-altruronic acid

Name of this pathway: O-Antigen nucleotide sugar biosynthesis - Shewanella spartinae
KEGG pathway sspa00541
Class: Metabolism > Glycan biosynthesis and metabolism

The O-antigen is a repetitive glycan polymer with a repeat unit of two to six sugar residues, and comprises the outermost and immunogenic domain of the lipopolysaccharide (map00540). Most of the sugar residues are derived from nucleotide sugars and the genes for their biosynthesis seem to be well conserved among Gram-negative bacterial species. They include UDP-sugars synthesized from Glc-1P via UDP-Glc or from GlcNAc-1P via UDP-GlcNAc, GDP-sugars synthesized from Fru-6P via GDP-Man, and dTDP-sugars and CDP-sugars synthesized from Glc-1P via dTDP-Glc and CDP-Glc, respectively. CMP-sugars are also synthesized from UDP-GlcNAc. The O-antigen nucleotide sugar biosynthesis genes often form gene clusters with glycosyltransferase genes and other processing genes such as for translocation and polymerization.

[Modules complete in this genome]
CMP-KDO biosynthesis, ribulose-5P => CMP-KDO (M00063)
ADP-LDmanHep biosynthesis, sedoheptulose-7P => ADP-LDmanHep (M00064)
dTDP-L-Rha biosynthesis, Glc-1P => dTDP-L-Rha (M00793)
UDP-QuiNAc biosynthesis, UDP-GlcNAc => UDP-QuiNAc (M01009)
UDP-ManNAcA biosynthesis, UDP-GlcNAc => UDP-ManNAcA (M01014)
CMP-8eLeg5Ac7Ac biosynthesis, UDP-GlcNAc => CMP-8eLeg5Ac7Ac (M01008)

[Related pathways]
Amino sugar and nucleotide sugar metabolism
